CTP biosynthesis via salvage pathway in Prevotella denticola CRIS 18C-A

Class: Pyrimidine metabolism. Proteins placed by automatic annotation (unreviewed entries).

Sub-pathway: CTP from cytidine
Step 1 of 3: uridine/cytidine kinase (EC 2.7.1.48). Genes: udk (HMPREF9303_1847, F0H6M9)
  cytidine + ATP = CMP + ADP + H(+) [RHEA:24674]
  uridine + ATP = UMP + ADP + H(+) [RHEA:16825]
